Organism: Solanum tuberosum
Source: MapMan bin assignment (Mercator4 v7, UniTato)

Subgroup 1 (1):
Soltu.DM.09G005270

MapMan bin: Protein homeostasis > ubiquitin-proteasome system > ubiquitin-fold protein conjugation > RING E3 ubiquitin ligase activities > RING-G-class
Identifier: 19.2.2.8.3
Parent bin: Protein homeostasis > ubiquitin-proteasome system > ubiquitin-fold protein conjugation > RING E3 ubiquitin ligase activities
Child terms with annotated genes: Protein homeostasis > ubiquitin-proteasome system > ubiquitin-fold protein conjugation > RING E3 ubiquitin ligase activities > RING-G-class > E3 ubiquitin ligase (1)
